L-phenylalanine biosynthesis in Conexibacter arvalis

Class: Amino-acid biosynthesis. Proteins placed by automatic annotation (unreviewed entries).

Sub-pathway: phenylpyruvate from prephenate
Step 1 of 1: prephenate dehydratase (EC 4.2.1.51). Genes: pheA (BDZ31_000613, A0A840IAT8)
  prephenate + H(+) = 3-phenylpyruvate + CO2 + H2O [RHEA:21648]
